Membrane Lipid Metabolism in Cruoricaptor ignavus DSM 25479
Subsystem of EMBL GEMs Cruoricaptor ignavus DSM 25479, a genome-scale metabolic model of Cruoricaptor ignavus DSM 25479. It holds 42 reactions and 21 genes.
The model file names no subsystems; reactions are grouped by the subsystem or pathway that their identifiers have in BiGG, VMH, KEGG or MetaCyc, so a group may be only a fragment of its pathway.

1. Acetyl-CoA acyltransferase (hexadecanoyl-CoA), (r)
   3-Oxooctadecanoyl-CoA + CoA <=> Acetyl-CoA + Palmitoyl-CoA (n-C16:0CoA)  (cytosol)

2. Acetyl-CoA C-acetyltransferase, EC 2.3.1.9
   2 Acetyl-CoA <=> Acetoacetyl-CoA + CoA  (cytosol)
   Genes: WP_073178369.1

3. 3-hydroxyacyl-CoA dehydrogenase (acetoacetyl-CoA), EC 1.1.1.35
   Acetoacetyl-CoA + H+ + NADH <=> (S)-3-Hydroxybutanoyl-CoA + NAD+  (cytosol)
   Genes: WP_073178157.1 or WP_073180330.1

4. 3-hydroxyacyl-CoA dehydratase (3-hydroxybutanoyl-CoA), EC 4.2.1.55
   (S)-3-Hydroxybutanoyl-CoA <=> Crotonoyl-CoA + H2O  (cytosol)
   Genes: WP_073177717.1

5. Acyl-CoA dehydrogenase (butanoyl-CoA), EC 1.3.99.3
   Butanoyl-CoA + FAD <=> Crotonoyl-CoA + FADH2  (cytosol)
   Genes: WP_073179551.1

6. Acetyl-CoA C-acyltransferase (butanoyl-CoA) (r), EC 2.3.1.9
   Acetyl-CoA + Butanoyl-CoA <=> 3-Oxohexanoyl-CoA + CoA  (cytosol)
   Genes: WP_073179414.1

7. 3-hydroxyacyl-CoA dehydrogenase (3-oxohexanoyl-CoA), EC 1.1.1.35
   3-Oxohexanoyl-CoA + H+ + NADH <=> (S)-3-Hydroxyhexanoyl-CoA + NAD+  (cytosol)
   Genes: WP_073178157.1 or WP_073179416.1 or WP_073180330.1

8. 3-hydroxyacyl-CoA dehydratase (3-hydroxyhexanoyl-CoA), EC 4.2.1.74
   (S)-3-Hydroxyhexanoyl-CoA <=> H2O + Trans-Hex-2-enoyl-CoA  (cytosol)
   Genes: WP_073177717.1

9. Acyl-CoA dehydrogenase (hexanoyl-CoA), EC 1.3.99.3
   FAD + Hexanoyl-CoA (n-C6:0CoA) <=> FADH2 + Trans-Hex-2-enoyl-CoA  (cytosol)
   Genes: WP_073179551.1

10. Acetyl-CoA C-acyltransferase (hexanoyl-CoA) (r), EC 2.3.1.9
   Acetyl-CoA + Hexanoyl-CoA (n-C6:0CoA) <=> 3-Oxooctanoyl-CoA + CoA  (cytosol)
   Genes: WP_073179414.1

11. 3-hydroxyacyl-CoA dehydrogenase (3-oxooctanoyl-CoA), EC 1.1.1.35
   3-Oxooctanoyl-CoA + H+ + NADH <=> (S)-3-Hydroxyoctanoyl-CoA + NAD+  (cytosol)
   Genes: WP_073178157.1 or WP_073179416.1 or WP_073180330.1

12. 3-hydroxyacyl-CoA dehydratase (3-hydroxyoctanoyl-CoA), EC 4.2.1.74
   (S)-3-Hydroxyoctanoyl-CoA <=> H2O + Trans-Oct-2-enoyl-CoA  (cytosol)
   Genes: WP_073177717.1

13. Acyl-CoA dehydrogenase (octanoyl-CoA), EC 1.3.99.3
   FAD + Octanoyl-CoA (n-C8:0CoA) <=> FADH2 + Trans-Oct-2-enoyl-CoA  (cytosol)
   Genes: WP_073179551.1

14. Acetyl-CoA C-acyltransferase (octanoyl-CoA) (r), EC 2.3.1.9
   Acetyl-CoA + Octanoyl-CoA (n-C8:0CoA) <=> 3-Oxodecanoyl-CoA + CoA  (cytosol)
   Genes: WP_073179414.1

15. 3-hydroxyacyl-CoA dehydrogenase (3-oxodecanoyl-CoA), EC 1.1.1.35
   3-Oxodecanoyl-CoA + H+ + NADH <=> (S)-3-Hydroxydecanoyl-CoA + NAD+  (cytosol)
   Genes: WP_073178157.1 or WP_073179416.1 or WP_073180330.1

16. 3-hydroxyacyl-CoA dehydratase (3-hydroxydecanoyl-CoA), EC 4.2.1.74
   (S)-3-Hydroxydecanoyl-CoA <=> Trans-Dec-2-enoyl-CoA + H2O  (cytosol)
   Genes: WP_073177717.1

17. Acyl-CoA dehydrogenase (decanoyl-CoA), EC 1.3.99.3
   Decanoyl-CoA (n-C10:0CoA) + FAD <=> Trans-Dec-2-enoyl-CoA + FADH2  (cytosol)
   Genes: WP_073179551.1

18. Acetyl-CoA C-acyltransferase (tetradecanoyl-CoA) (r), EC 2.3.1.9
   Acetyl-CoA + Tetradecanoyl-CoA (n-C14:0CoA) <=> 3-Oxohexadecanoyl-CoA + CoA  (cytosol)
   Genes: WP_073179414.1

19. 3-hydroxyacyl-CoA dehydrogenase (3-oxohexadecanoyl-CoA), EC 1.1.1.35
   3-Oxohexadecanoyl-CoA + H+ + NADH <=> (S)-3-Hydroxyhexadecanoyl-CoA + NAD+  (cytosol)
   Genes: WP_073178157.1 or WP_073179416.1 or WP_073180330.1

20. 3-hydroxyacyl-CoA dehydratase (3-hydroxyhexadecanoyl-CoA), EC 4.2.1.74
   (S)-3-Hydroxyhexadecanoyl-CoA <=> H2O + Trans-Hexadec-2-enoyl-CoA  (cytosol)
   Genes: WP_073177717.1

21. Acyl-CoA dehydrogenase (hexadecanoyl-CoA), EC 1.3.99.3
   FAD + Palmitoyl-CoA (n-C16:0CoA) <=> FADH2 + Trans-Hexadec-2-enoyl-CoA  (cytosol)
   Genes: WP_073179551.1

22. 3-cis-2-trans-enoyl-CoA isomerase, EC 5.3.3.8
   Hexadecenoyl-CoA (n-C16:1CoA) <=> Trans-Hexadec-2-enoyl-CoA  (cytosol)
   Genes: WP_073177717.1

23. Acetyl-CoA carboxylase, EC 6.4.1.2
   Acetyl-CoA + ATP + Bicarbonate => ADP + H+ + Malonyl-CoA + Phosphate  (cytosol)
   Genes: WP_073177890.1 and WP_073178725.1 and WP_073178740.1 and WP_073178742.1

24. Malonyl-CoA-ACP transacylase, EC 2.3.1.86
   Acyl carrier protein + Malonyl-CoA <=> CoA + Malonyl-[acyl-carrier protein]  (cytosol)
   Genes: WP_073179180.1 or (WP_073177467.1 and WP_073179180.1)

25. Beta-ketoacyl-ACP synthase, EC 2.3.1.86
   Acetyl-ACP + H+ + Malonyl-[acyl-carrier protein] => Acyl carrier protein + Acetoacetyl-ACP + CO2  (cytosol)
   Genes: WP_073177469.1 or WP_073178564.1 or WP_073179197.1 or WP_073179209.1 or (WP_073177469.1 and WP_073178564.1)

26. Acetyl-CoA ACP transacylase, EC 2.3.1.86
   Acyl carrier protein + Acetyl-CoA <=> Acetyl-ACP + CoA  (cytosol)
   Genes: WP_073177469.1 or WP_073178564.1 or WP_073179197.1 or WP_073179209.1 or (WP_073177467.1 and WP_073178564.1)

27. Beta-ketoacyl-ACP synthase (2), EC 2.3.1.180
   Acetyl-CoA + H+ + Malonyl-[acyl-carrier protein] => Acetoacetyl-ACP + CO2 + CoA  (cytosol)
   Genes: WP_073177469.1 or WP_073178564.1 or WP_073179209.1 or WP_073179227.1 or (WP_073177469.1 and WP_073178564.1)

28. 3-hydroxy-myristoyl-ACP synthesis
   Dodecanoyl-ACP (n-C12:0ACP) + 2 H+ + Malonyl-[acyl-carrier protein] + NADPH => (R)-3-Hydroxytetradecanoyl-[acyl-carrier protein] + Acyl carrier protein + CO2 + NADP+  (cytosol)
   Genes: (WP_073177469.1 and WP_073180002.1) or (WP_073179197.1 and WP_073180002.1) or (WP_073177469.1 and WP_073178564.1 and WP_073179442.1) or (WP_073177469.1 and WP_073178564.1 and WP_073180002.1)

29. Malonyl-ACP decarboxylase, EC 4.1.1.87
   H+ + Malonyl-[acyl-carrier protein] => Acetyl-ACP + CO2  (cytosol)
   Genes: WP_073177469.1 or WP_073178564.1 or WP_073179197.1 or WP_073179209.1

30. Acyl-CoA dehydrogenase (dodecanoyl-CoA), EC 1.3.99.3
   Dodecanoyl-CoA (n-C12:0CoA) + FAD => Trans-Dodec-2-enoyl-CoA + FADH2  (cytosol)
   Genes: WP_073179551.1

31. 3-hydroxyacyl-CoA dehydratase (3-hydroxydodecanoyl-CoA), EC 4.2.1.74
   (S)-3-Hydroxydodecanoyl-CoA <=> Trans-Dodec-2-enoyl-CoA + H2O  (cytosol)
   Genes: WP_073177717.1

32. Acyl-CoA dehydrogenase (tetradecanoyl-CoA), EC 1.3.99.3
   FAD + Tetradecanoyl-CoA (n-C14:0CoA) <=> FADH2 + Trans-Tetradec-2-enoyl-CoA  (cytosol)
   Genes: WP_073179551.1

33. 3-cis-2-trans-enoyl-CoA isomerase, EC 5.3.3.8
   Tetradecenoyl-CoA (n-C14:1CoA) <=> Trans-Tetradec-2-enoyl-CoA  (cytosol)
   Genes: WP_073177717.1

34. 3-hydroxyacyl-CoA dehydratase (3-hydroxytetradecanoyl-CoA), EC 4.2.1.74
   (S)-3-Hydroxytetradecanoyl-CoA <=> H2O + Trans-Tetradec-2-enoyl-CoA  (cytosol)
   Genes: WP_073177717.1

35. Acyl-CoA dehydrogenase (octadecanoyl-CoA)
   FAD + Stearoyl-CoA (n-C18:0CoA) <=> FADH2 + Trans-Octadec-2-enoyl-CoA  (cytosol)
   Genes: WP_073179551.1

36. 3-cis-2-trans-enoyl-CoA isomerase, EC 5.3.3.8
   Octadecenoyl-CoA (n-C18:1CoA) <=> Trans-Octadec-2-enoyl-CoA  (cytosol)
   Genes: WP_073177717.1

37. 3-hydroxyacyl-CoA dehydratase (3-hydroxyoctadecanoyl-CoA), EC 4.2.1.134
   (S)-3-Hydroxyoctadecanoyl-CoA <=> H2O + Trans-Octadec-2-enoyl-CoA  (cytosol)
   Genes: WP_073177717.1

38. 3-hydroxyacyl-CoA dehydrogenase (3-oxododecanoyl-CoA), EC 1.1.1.35
   3-Oxododecanoyl-CoA + H+ + NADH <=> (S)-3-Hydroxydodecanoyl-CoA + NAD+  (cytosol)
   Genes: WP_073178157.1 or WP_073179416.1 or WP_073180330.1

39. 3-hydroxyacyl-CoA dehydrogenase (3-oxotetradecanoyl-CoA), EC 1.1.1.35
   3-Oxotetradecanoyl-CoA + H+ + NADH <=> (S)-3-Hydroxytetradecanoyl-CoA + NAD+  (cytosol)
   Genes: WP_073178157.1 or WP_073179416.1 or WP_073180330.1

40. 3-hydroxyacyl-CoA dehydrogenase (3-oxooctadecanoyl-CoA), peroxisomal, EC 1.1.1.35
   3-Oxooctadecanoyl-CoA + H+ + NADH <=> (S)-3-Hydroxyoctadecanoyl-CoA + NAD+  (cytosol)
   Genes: WP_073178157.1 or WP_073180330.1

41. CDP-Diacylglycerol pyrophostatase (Ecoli)
   H2O + 0.02 CDPdiacylglycerol (E coli) => CMP + 2 H+ + 0.02 Phosphatidate (E.coli)  (cytosol)

42. CDP-Diacylglycerol synthetase (Ecoli)
   CTP + H+ + 0.02 Phosphatidate (E.coli) <=> Diphosphate + 0.02 CDPdiacylglycerol (E coli)  (cytosol)
   Genes: WP_073177861.1

Genes: WP_073178369.1, WP_073179414.1, WP_073177890.1, WP_073178725.1, WP_073178740.1, WP_073178742.1, WP_073179551.1, WP_073177469.1, WP_073178564.1, WP_073179197.1, WP_073179209.1, WP_073177467.1, WP_073177717.1, WP_073177861.1, WP_073178157.1, WP_073180330.1, WP_073179416.1, WP_073179227.1, WP_073180002.1, WP_073179442.1, WP_073179180.1